Organism: Phaseolus vulgaris
Source: PlantRegMap
Method: promoter scan with the factor's binding motif, no further support

Genes with the motif in their promoter (361):
Phvul.003G226400, Phvul.005G103600, Phvul.006G052400, Phvul.002G164500, Phvul.007G072000, Phvul.002G290800, Phvul.L003700, Phvul.007G255700, Phvul.003G267000, Phvul.006G092000, Phvul.008G172300, Phvul.006G129900, Phvul.001G142400, Phvul.011G069500, Phvul.002G333600, Phvul.007G218500, Phvul.004G099800, Phvul.009G145600, Phvul.007G181500, Phvul.003G158500, Phvul.006G196000, Phvul.008G243800, Phvul.001G024500, Phvul.001G214000, Phvul.006G176200,
Phvul.001G133400, Phvul.010G129800, Phvul.001G175100, Phvul.006G146900, Phvul.008G139600, Phvul.002G261200, Phvul.011G008600, Phvul.008G123500, Phvul.008G066400, Phvul.010G109400, Phvul.010G077700, Phvul.006G008600, Phvul.001G126800, Phvul.010G063400, Phvul.007G027200, Phvul.008G151700, Phvul.002G265000, Phvul.005G170800, Phvul.011G066100, Phvul.002G131900, Phvul.011G198600, Phvul.001G159500, Phvul.003G122500, Phvul.007G129400, Phvul.009G183500,
Phvul.002G243800, Phvul.005G008200, Phvul.L001200, Phvul.007G162200, Phvul.003G134000, Phvul.010G069700, Phvul.002G148200, Phvul.001G128800, Phvul.005G090000, Phvul.007G049400, Phvul.001G187800, Phvul.002G025100, Phvul.010G108500, Phvul.002G068900, Phvul.009G214900, Phvul.008G029400, Phvul.007G180600, Phvul.002G209700, Phvul.002G232500, Phvul.009G212400, Phvul.005G123500, Phvul.002G240100, Phvul.004G072500, Phvul.001G084400, Phvul.009G021700,
Phvul.004G112600, Phvul.004G056300, Phvul.011G066600, Phvul.002G059700, Phvul.002G118100, Phvul.011G204500, Phvul.007G048900, Phvul.010G016700, Phvul.007G248500, Phvul.003G075000, Phvul.010G080200, Phvul.008G004700, Phvul.003G049800, Phvul.011G022200, Phvul.002G199000, Phvul.007G136500, Phvul.011G025500, Phvul.008G016100, Phvul.004G060200, Phvul.003G042000, Phvul.002G293400, Phvul.004G072600, Phvul.009G100600, Phvul.008G289500, Phvul.002G225000,
Phvul.001G003000, Phvul.005G123600, Phvul.001G085000, Phvul.004G160400, Phvul.009G005500, Phvul.004G119100, Phvul.005G098300, Phvul.008G039100, Phvul.009G081200, Phvul.007G065800, Phvul.001G140300, Phvul.001G004800, Phvul.009G140300, Phvul.005G035700, Phvul.002G271300, Phvul.001G112800, Phvul.003G280800, Phvul.002G117800, Phvul.010G152900, Phvul.008G149100, Phvul.002G195100, Phvul.009G038000, Phvul.011G086300, Phvul.003G033200, Phvul.011G164100,
Phvul.008G072300, Phvul.006G116800, Phvul.010G052600, Phvul.007G111400, Phvul.002G145000, Phvul.007G013300, Phvul.006G031900, Phvul.006G103800, Phvul.003G256500, Phvul.002G224600, Phvul.008G099600, Phvul.002G094500, Phvul.001G029800, Phvul.006G058000, Phvul.004G103700, Phvul.002G271900, Phvul.006G119800, Phvul.005G132700, Phvul.010G052300, Phvul.005G127600, Phvul.003G225400, Phvul.008G283000, Phvul.010G147400, Phvul.008G184600, Phvul.002G303300,
Phvul.010G103200, Phvul.002G232700, Phvul.002G273500, Phvul.008G170000, Phvul.003G070400, Phvul.008G273100, Phvul.001G134300, Phvul.002G190300, Phvul.008G086000, Phvul.011G133300, Phvul.005G112400, Phvul.007G177600, Phvul.007G083600, Phvul.011G042100, Phvul.006G211400, Phvul.003G255400, Phvul.009G128200, Phvul.008G079800, Phvul.011G205500, Phvul.011G182000, Phvul.009G053400, Phvul.002G128200, Phvul.007G146300, Phvul.003G046300, Phvul.002G242100,
Phvul.010G157900, Phvul.004G000300, Phvul.009G241700, Phvul.002G199500, Phvul.006G099600, Phvul.003G154800, Phvul.010G111700, Phvul.009G004700, Phvul.001G151300, Phvul.006G114600, Phvul.011G162300, Phvul.011G164000, Phvul.006G143400, Phvul.011G191500, Phvul.011G170300, Phvul.009G081100, Phvul.006G023000, Phvul.001G085400, Phvul.003G157000, Phvul.010G149500, Phvul.008G089300, Phvul.011G191200, Phvul.008G155300, Phvul.011G069700, Phvul.010G042100,
Phvul.007G098700, Phvul.004G107100, Phvul.008G165600, Phvul.003G115000, Phvul.008G192700, Phvul.011G191400, Phvul.008G044400, Phvul.002G009600, Phvul.011G123700, Phvul.005G136300, Phvul.001G009300, Phvul.004G075400, Phvul.009G018300, Phvul.011G189900, Phvul.002G113100, Phvul.010G122200, Phvul.005G171500, Phvul.007G106600, Phvul.011G133200, Phvul.007G009700, Phvul.002G252500, Phvul.002G225600, Phvul.009G072200, Phvul.003G023100, Phvul.005G167700,
Phvul.011G029500, Phvul.010G069200, Phvul.001G132800, Phvul.008G183600, Phvul.003G160000, Phvul.004G023100, Phvul.003G135300, Phvul.009G062700, Phvul.002G286800, Phvul.011G007300, Phvul.006G147200, Phvul.001G205300, Phvul.008G092800, Phvul.004G115400, Phvul.006G032700, Phvul.003G151400, Phvul.008G111200, Phvul.007G186600, Phvul.011G130800, Phvul.009G002800, Phvul.005G178600, Phvul.008G024700, Phvul.006G146300, Phvul.011G205200, Phvul.011G201400,
Phvul.007G098900, Phvul.009G024700, Phvul.006G079100, Phvul.009G182100, Phvul.006G116700, Phvul.002G269100, Phvul.002G259100, Phvul.006G125100, Phvul.004G099900, Phvul.008G228300, Phvul.002G220400, Phvul.004G017500, Phvul.007G219200, Phvul.004G066300, Phvul.006G109400, Phvul.008G258200, Phvul.002G080500, Phvul.003G212600, Phvul.002G291400, Phvul.004G158300, Phvul.010G108400, Phvul.002G046200, Phvul.011G050200, Phvul.006G188100, Phvul.011G130900,
Phvul.008G045200, Phvul.003G156800, Phvul.001G228200, Phvul.009G259500, Phvul.004G088900, Phvul.009G191900, Phvul.003G005200, Phvul.005G077300, Phvul.001G179300, Phvul.010G037800, Phvul.007G246800, Phvul.011G025700, Phvul.011G176000, Phvul.008G139700, Phvul.003G172700, Phvul.007G127900, Phvul.003G294400, Phvul.008G268200, Phvul.003G114900, Phvul.009G105000, Phvul.004G137600, Phvul.011G131000, Phvul.009G069400, Phvul.010G124600, Phvul.009G097300,
Phvul.005G073800, Phvul.003G076000, Phvul.011G133800, Phvul.010G020800, Phvul.001G203900, Phvul.001G258900, Phvul.001G265000, Phvul.011G007500, Phvul.004G098500, Phvul.003G281900, Phvul.003G243600, Phvul.009G113700, Phvul.009G116300, Phvul.008G291900, Phvul.003G009300, Phvul.003G000300, Phvul.002G059800, Phvul.003G224100, Phvul.009G167800, Phvul.008G272500, Phvul.010G104300, Phvul.007G251800, Phvul.002G054500, Phvul.006G127100, Phvul.009G137500,
Phvul.002G160100, Phvul.004G051400, Phvul.011G047900, Phvul.005G098200, Phvul.004G035600, Phvul.010G051200, Phvul.002G125900, Phvul.011G205600, Phvul.002G151300, Phvul.011G140600, Phvul.008G185800, Phvul.004G036800, Phvul.004G114700, Phvul.008G140700, Phvul.006G075500, Phvul.011G066200, Phvul.005G089700, Phvul.002G074500, Phvul.005G068300, Phvul.011G027100, Phvul.009G115100, Phvul.003G001400, Phvul.007G025000, Phvul.003G265300, Phvul.010G025600,
Phvul.011G202100, Phvul.007G216900, Phvul.007G024500, Phvul.003G021600, Phvul.011G101200, Phvul.005G094000, Phvul.007G068100, Phvul.007G106800, Phvul.005G179200, Phvul.011G134100, Phvul.003G159200

Regulon: Phvul.009G016300 targets
